Organism: Aliirhizobium cellulosilyticum. Proteins placed by automatic annotation (unreviewed entries).

Sub-pathway: ADP-L-glycero-beta-D-manno-heptose from D-glycero-beta-D-manno-heptose 7-phosphate
Step 1 of 4: D-glycero-beta-D-manno-heptose-7-phosphate kinase (EC 2.7.1.167); D-glycero-beta-D-manno-heptose 1-phosphate adenylyltransferase (EC 2.7.7.70). Genes: hldE (GGE31_002466, A0A7W6Y6X5)
  D-glycero-beta-D-manno-heptose 7-phosphate + ATP = D-glycero-beta-D-manno-heptose 1,7-bisphosphate + ADP + H(+) [RHEA:27473]
  D-glycero-beta-D-manno-heptose 1-phosphate + ATP + H(+) = ADP-D-glycero-beta-D-manno-heptose + diphosphate [RHEA:27465]

Pathway: ADP-L-glycero-beta-D-manno-heptose biosynthesis (nucleotide-sugar biosynthesis) in Aliirhizobium cellulosilyticum.
